Exchange/demand reaction in Roseburia inulinivorans ERR1022293
Subsystem of AGORA2 Roseburia inulinivorans ERR1022293, a genome-scale metabolic model of Roseburia inulinivorans ERR1022293, version 2.01. It holds 133 reactions and 110 genes.

1. Demand for ATP, Cytosolic
   ATP + H2O -> ADP + H+ + phosphate  (cytosol)
   MetaNetX MNXR892

2. DNA replication
   -> DNA replication  (cytosol)
   Genes: ERR1022293.contigs.RAST.CDS.3176 and ERR1022293.contigs.RAST.CDS.3264 and ERR1022293.contigs.RAST.CDS.2689 and ERR1022293.contigs.RAST.CDS.1388 and ERR1022293.contigs.RAST.CDS.1709 and (ERR1022293.contigs.RAST.CDS.1713 or ERR1022293.contigs.RAST.CDS.1786) and unknown gene and (ERR1022293.contigs.RAST.CDS.1787 or ERR1022293.contigs.RAST.CDS.1714) and ERR1022293.contigs.RAST.CDS.698 and unknown gene and ERR1022293.contigs.RAST.CDS.1710 and ERR1022293.contigs.RAST.CDS.3003 and ERR1022293.contigs.RAST.CDS.1186 and (ERR1022293.contigs.RAST.CDS.3408 or ERR1022293.contigs.RAST.CDS.1372) and (ERR1022293.contigs.RAST.CDS.2416 or ERR1022293.contigs.RAST.CDS.281) and (ERR1022293.contigs.RAST.CDS.2400 or ERR1022293.contigs.RAST.CDS.1999) and unknown gene and (ERR1022293.contigs.RAST.CDS.1004 or ERR1022293.contigs.RAST.CDS.3319) and ERR1022293.contigs.RAST.CDS.1672 and ERR1022293.contigs.RAST.CDS.1244 and ERR1022293.contigs.RAST.CDS.1671 and unknown gene and (ERR1022293.contigs.RAST.CDS.146 or ERR1022293.contigs.RAST.CDS.1964)

3. Protein biosynthesis
   -> Protein biosynthesis  (cytosol)
   Genes: ERR1022293.contigs.RAST.CDS.2246 and ERR1022293.contigs.RAST.CDS.2564 and ERR1022293.contigs.RAST.CDS.1187 and ERR1022293.contigs.RAST.CDS.2379 and ERR1022293.contigs.RAST.CDS.1137 and ERR1022293.contigs.RAST.CDS.2549 and ERR1022293.contigs.RAST.CDS.2323 and ERR1022293.contigs.RAST.CDS.2563 and ERR1022293.contigs.RAST.CDS.1879 and ERR1022293.contigs.RAST.CDS.2261 and ERR1022293.contigs.RAST.CDS.2554 and ERR1022293.contigs.RAST.CDS.474 and ERR1022293.contigs.RAST.CDS.2550 and ERR1022293.contigs.RAST.CDS.3330 and ERR1022293.contigs.RAST.CDS.2547 and ERR1022293.contigs.RAST.CDS.1005 and ERR1022293.contigs.RAST.CDS.2534 and ERR1022293.contigs.RAST.CDS.2556 and ERR1022293.contigs.RAST.CDS.1708 and ERR1022293.contigs.RAST.CDS.3403 and ERR1022293.contigs.RAST.CDS.3080 and ERR1022293.contigs.RAST.CDS.2545 and ERR1022293.contigs.RAST.CDS.2552 and ERR1022293.contigs.RAST.CDS.811 and ERR1022293.contigs.RAST.CDS.3331 and unknown gene and ERR1022293.contigs.RAST.CDS.3306 and ERR1022293.contigs.RAST.CDS.3106 and ERR1022293.contigs.RAST.CDS.2620 and ERR1022293.contigs.RAST.CDS.1677 and ERR1022293.contigs.RAST.CDS.3407 and ERR1022293.contigs.RAST.CDS.2538 and ERR1022293.contigs.RAST.CDS.2618 and ERR1022293.contigs.RAST.CDS.3078 and ERR1022293.contigs.RAST.CDS.2613 and ERR1022293.contigs.RAST.CDS.2619 and ERR1022293.contigs.RAST.CDS.2535 and ERR1022293.contigs.RAST.CDS.2544 and ERR1022293.contigs.RAST.CDS.3565 and ERR1022293.contigs.RAST.CDS.2532 and ERR1022293.contigs.RAST.CDS.2558 and ERR1022293.contigs.RAST.CDS.473 and ERR1022293.contigs.RAST.CDS.2551 and ERR1022293.contigs.RAST.CDS.1200 and ERR1022293.contigs.RAST.CDS.1016 and ERR1022293.contigs.RAST.CDS.2553 and ERR1022293.contigs.RAST.CDS.3079 and ERR1022293.contigs.RAST.CDS.1991 and ERR1022293.contigs.RAST.CDS.2343 and ERR1022293.contigs.RAST.CDS.1986 and ERR1022293.contigs.RAST.CDS.2004 and ERR1022293.contigs.RAST.CDS.2555 and (ERR1022293.contigs.RAST.CDS.812 or ERR1022293.contigs.RAST.CDS.3077) and ERR1022293.contigs.RAST.CDS.2557 and ERR1022293.contigs.RAST.CDS.1816 and ERR1022293.contigs.RAST.CDS.2536 and ERR1022293.contigs.RAST.CDS.1251 and ERR1022293.contigs.RAST.CDS.2706 and ERR1022293.contigs.RAST.CDS.2150 and ERR1022293.contigs.RAST.CDS.2548 and ERR1022293.contigs.RAST.CDS.2560 and ERR1022293.contigs.RAST.CDS.3589 and ERR1022293.contigs.RAST.CDS.2559 and ERR1022293.contigs.RAST.CDS.2612 and ERR1022293.contigs.RAST.CDS.2561 and ERR1022293.contigs.RAST.CDS.2245 and ERR1022293.contigs.RAST.CDS.1390 and ERR1022293.contigs.RAST.CDS.2624 and ERR1022293.contigs.RAST.CDS.2562 and unknown gene and ERR1022293.contigs.RAST.CDS.1634 and ERR1022293.contigs.RAST.CDS.2152 and ERR1022293.contigs.RAST.CDS.2546 and ERR1022293.contigs.RAST.CDS.3409 and unknown gene and ERR1022293.contigs.RAST.CDS.3253 and ERR1022293.contigs.RAST.CDS.1199

4. RNA transcription
   -> RNA transcription  (cytosol)
   Genes: ERR1022293.contigs.RAST.CDS.1686 and ERR1022293.contigs.RAST.CDS.1707 and ERR1022293.contigs.RAST.CDS.1239 and unknown genes and ERR1022293.contigs.RAST.CDS.2616 and ERR1022293.contigs.RAST.CDS.2615 and ERR1022293.contigs.RAST.CDS.1965 and unknown gene and ERR1022293.contigs.RAST.CDS.1988 and unknown gene and ERR1022293.contigs.RAST.CDS.2533 and ERR1022293.contigs.RAST.CDS.2000

Boundary reactions, cytosol, leaves the system: 4-Hydroxy-benzyl alcohol; 5-deoxyribose; Biotin.

Boundary reactions, cytosol, both ways: 4,5-dihydroxy-2,3-pentanedione; Produced biomass; Peptidoglycan polymer (n-1 subunits).

Boundary reactions, extracellular space, both ways: (S)-propane-1,2-diol; meso-2,6-Diaminoheptanedioate; Acetate; N-acetyl-D-glucosamine; Adenosylcobalamin; L-alanine; L-alanyl-L-aspartate; L-alanyl-L-glutamine; L-alanyl-L-glutamate; L-alanylglycine; L-alanyl-L-histidine; L-alanyl-L-leucine; L-alanyl-L-threonine; Amylopectin, 900 repeat units; L-arabinose; Arbutin; Biotin; Butyrate; calcium(2+); Cob(I)alamin; Cob(II)alamin; Cadmium; cellobiose; L-cysteinylglycine; Chloride; Carbon dioxide; Co2+; cytosine; Cu2+; laurate; 2-deoxy-D-ribose; Fe2+; Fe3+; Folate; Formate; D-Fructose; L-fucose; Fumarate; D-Galactose; galactitol; D-Glucosamine; D-glucose; L-glutamine; L-glutamate; Glycyl-L-asparagine; Glycyl-L-aspartate; Glycerol 3-phosphate; Gly-Cys; Glycyl-L-glutamine; Glycyl-L-glutamate; Glycylleucine; Glycyl-L-methionine; Glycylphenylalanine; Glycylproline; Glycyl-L-tyrosine; proton; Hydrogen; Water; Hg2+; L-histidine; Hypoxanthine; L-isoleucine; Chicory inulin; potassium; Kestose (2 fru, 1 glc inulin-type fructo-oligosaccharide); Kestopentaose (4 fru, 1 glc inulin-type fructo-oligosaccharide); Kestotetraose (3 fru, 1 glc inulin-type fructo-oligosaccharide); D-lactate; L-lactate; L-leucine; linoleate; gamma-linolenate; Maltose; Maltohexaose; maltotriose; D-Mannose; Melibiose; D-Methionine; L-methionine; L-methionyl-L-alanine; L-methionine-R-sulfoxide; L-Methionine Sulfoxide; magnesium; Mn2+; D-Mannitol; Menaquinone 7; Sodium; Ammonium; Nitrate; O2; octadecanoate (n-C18:0); Lead; L-phenylalanine; Protoheme; hydrogenphosphate; (R)-Pantothenate; Propionate; Propanal; 1-Propanol; Putrescine; pullulan (n=1200 repeat units, alpha-1,4 and alph-1,6 bounds); D-ribose; Riboflavin; Salicin; D-glucitol; L-serine; Siroheme; sulfate; Spermidine; starch, structure 1 (1,6-{7[1,4-Glc], 4[1,4-Glc]}); starch, structure 2 (1,6-{2[1,4-Glc], [1,4-Glc]}); Succinate; Sucrose; Taurine; Thiamin; Trehalose; tetradecanoate (n-C14:0); L-tyrosine; uracil; L-valine; aldehydo-D-xylose; Xylooligosaccharide, xylotetraose; Zinc.

Genes: ERR1022293.contigs.RAST.CDS.3176, ERR1022293.contigs.RAST.CDS.3264, ERR1022293.contigs.RAST.CDS.2689, ERR1022293.contigs.RAST.CDS.1388, ERR1022293.contigs.RAST.CDS.1709, ERR1022293.contigs.RAST.CDS.1713, ERR1022293.contigs.RAST.CDS.1786, ERR1022293.contigs.RAST.CDS.1787, ERR1022293.contigs.RAST.CDS.1714, ERR1022293.contigs.RAST.CDS.698, ERR1022293.contigs.RAST.CDS.1710, ERR1022293.contigs.RAST.CDS.3003, ERR1022293.contigs.RAST.CDS.1186, ERR1022293.contigs.RAST.CDS.3408, ERR1022293.contigs.RAST.CDS.1372, ERR1022293.contigs.RAST.CDS.2416, ERR1022293.contigs.RAST.CDS.281, ERR1022293.contigs.RAST.CDS.2400, ERR1022293.contigs.RAST.CDS.1999, ERR1022293.contigs.RAST.CDS.1004, ERR1022293.contigs.RAST.CDS.3319, ERR1022293.contigs.RAST.CDS.1672, ERR1022293.contigs.RAST.CDS.1244, ERR1022293.contigs.RAST.CDS.1671, ERR1022293.contigs.RAST.CDS.146, ERR1022293.contigs.RAST.CDS.1964, ERR1022293.contigs.RAST.CDS.2246, ERR1022293.contigs.RAST.CDS.2564, ERR1022293.contigs.RAST.CDS.1187, ERR1022293.contigs.RAST.CDS.2379, ERR1022293.contigs.RAST.CDS.1137, ERR1022293.contigs.RAST.CDS.2549, ERR1022293.contigs.RAST.CDS.2323, ERR1022293.contigs.RAST.CDS.2563, ERR1022293.contigs.RAST.CDS.1879, ERR1022293.contigs.RAST.CDS.2261, ERR1022293.contigs.RAST.CDS.2554, ERR1022293.contigs.RAST.CDS.474, ERR1022293.contigs.RAST.CDS.2550, ERR1022293.contigs.RAST.CDS.3330, ERR1022293.contigs.RAST.CDS.2547, ERR1022293.contigs.RAST.CDS.1005, ERR1022293.contigs.RAST.CDS.2534, ERR1022293.contigs.RAST.CDS.2556, ERR1022293.contigs.RAST.CDS.1708, ERR1022293.contigs.RAST.CDS.3403, ERR1022293.contigs.RAST.CDS.3080, ERR1022293.contigs.RAST.CDS.2545, ERR1022293.contigs.RAST.CDS.2552, ERR1022293.contigs.RAST.CDS.811, ERR1022293.contigs.RAST.CDS.3331, ERR1022293.contigs.RAST.CDS.3306, ERR1022293.contigs.RAST.CDS.3106, ERR1022293.contigs.RAST.CDS.2620, ERR1022293.contigs.RAST.CDS.1677, ERR1022293.contigs.RAST.CDS.3407, ERR1022293.contigs.RAST.CDS.2538, ERR1022293.contigs.RAST.CDS.2618, ERR1022293.contigs.RAST.CDS.3078, ERR1022293.contigs.RAST.CDS.2613, ERR1022293.contigs.RAST.CDS.2619, ERR1022293.contigs.RAST.CDS.2535, ERR1022293.contigs.RAST.CDS.2544, ERR1022293.contigs.RAST.CDS.3565, ERR1022293.contigs.RAST.CDS.2532, ERR1022293.contigs.RAST.CDS.2558, ERR1022293.contigs.RAST.CDS.473, ERR1022293.contigs.RAST.CDS.2551, ERR1022293.contigs.RAST.CDS.1200, ERR1022293.contigs.RAST.CDS.1016, ERR1022293.contigs.RAST.CDS.2553, ERR1022293.contigs.RAST.CDS.3079, ERR1022293.contigs.RAST.CDS.1991, ERR1022293.contigs.RAST.CDS.2343, ERR1022293.contigs.RAST.CDS.1986, ERR1022293.contigs.RAST.CDS.2004, ERR1022293.contigs.RAST.CDS.2555, ERR1022293.contigs.RAST.CDS.812, ERR1022293.contigs.RAST.CDS.3077, ERR1022293.contigs.RAST.CDS.2557, ERR1022293.contigs.RAST.CDS.1816, ERR1022293.contigs.RAST.CDS.2536, ERR1022293.contigs.RAST.CDS.1251, ERR1022293.contigs.RAST.CDS.2706, ERR1022293.contigs.RAST.CDS.2150, ERR1022293.contigs.RAST.CDS.2548, ERR1022293.contigs.RAST.CDS.2560, ERR1022293.contigs.RAST.CDS.3589, ERR1022293.contigs.RAST.CDS.2559, ERR1022293.contigs.RAST.CDS.2612, ERR1022293.contigs.RAST.CDS.2561, ERR1022293.contigs.RAST.CDS.2245, ERR1022293.contigs.RAST.CDS.1390, ERR1022293.contigs.RAST.CDS.2624, ERR1022293.contigs.RAST.CDS.2562, ERR1022293.contigs.RAST.CDS.1634, ERR1022293.contigs.RAST.CDS.2152, ERR1022293.contigs.RAST.CDS.2546, ERR1022293.contigs.RAST.CDS.3409, ERR1022293.contigs.RAST.CDS.3253, ERR1022293.contigs.RAST.CDS.1199, ERR1022293.contigs.RAST.CDS.1686, ERR1022293.contigs.RAST.CDS.1707, ERR1022293.contigs.RAST.CDS.1239, ERR1022293.contigs.RAST.CDS.2616, ERR1022293.contigs.RAST.CDS.2615, ERR1022293.contigs.RAST.CDS.1965, ERR1022293.contigs.RAST.CDS.1988, ERR1022293.contigs.RAST.CDS.2533, ERR1022293.contigs.RAST.CDS.2000